Protein lipoylation via endogenous pathway in Saccharothrix violaceirubra

Class: Protein modification. Proteins placed by automatic annotation (unreviewed entries).

Sub-pathway: protein N(6)-(lipoyl)lysine from octanoyl-[acyl-carrier-protein]
Step 1 of 2: lipoyl(octanoyl) transferase (EC 2.3.1.181). Genes: lipB (F4559_005124, A0A7W7T756)
  octanoyl-[ACP] + L-lysyl-[protein] = N(6)-octanoyl-L-lysyl-[protein] + holo-[ACP] + H(+) [RHEA:17665]
Step 2 of 2: lipoyl synthase (EC 2.8.1.8). Genes: lipA (F4559_005128, A0A7W7T737)
  [[Fe-S] cluster scaffold protein carrying a second [4Fe-4S](2+) cluster] + N(6)-octanoyl-L-lysyl-[protein] + 2 oxidized [2Fe-2S]-[ferredoxin] + 2 S-adenosyl-L-methionine + 4 H(+) = [[Fe-S] cluster scaffold protein] + N(6)-[(R)-dihydrolipoyl]-L-lysyl-[protein] + 4 Fe(3+) + 2 hydrogen sulfide + 2 5'-deoxyadenosine + 2 L-methionine + 2 reduced [2Fe-2S]-[ferredoxin] [RHEA:16585]
